Cofactor and Prosthetic Group Biosynthesis in Paracoccus zeaxanthinifaciens ATCC 21588
Subsystem of EMBL GEMs Paracoccus zeaxanthinifaciens ATCC 21588, a genome-scale metabolic model of Paracoccus zeaxanthinifaciens ATCC 21588. It holds 129 reactions and 102 genes.
The model file names no subsystems; reactions are grouped by the subsystem or pathway that their identifiers have in BiGG, VMH, KEGG or MetaCyc, so a group may be only a fragment of its pathway.

- Chorismate + L-Glutamine => 4-amino-4-deoxychorismate + L-Glutamate in the cytosol. 4-amino-4-deoxychorismate synthase (EC 2.6.1.85), encoded by WP_022707552.1.
- 4-amino-4-deoxychorismate => 4-Aminobenzoate + H+ + Pyruvate in the cytosol. 4-aminobenzoate synthase (EC 4.1.3.38), encoded by WP_022707382.1 or WP_022707552.1.
- 4-Aminobenzoate + 6-hydroxymethyl-dihydropterin pyrophosphate => Dihydropteroate + Diphosphate in the cytosol. Dihydropteroate synthase (EC 2.5.1.15), encoded by WP_022706701.1.
- ATP + Dihydropteroate + L-Glutamate => ADP + 7,8-Dihydrofolate + H+ + Phosphate in the cytosol. Dihydrofolate synthase (EC 6.3.2.17), encoded by WP_022706942.1.
- 7,8-Dihydrofolate + H+ + NADPH <=> NADP+ + 5,6,7,8-Tetrahydrofolate in the cytosol. Dihydrofolate reductase (EC 1.5.1.3), no gene assigned.
- Glyceraldehyde 3-phosphate + H+ + Pyruvate => CO2 + 1-deoxy-D-xylulose 5-phosphate in the cytosol. 1-deoxy-D-xylulose 5-phosphate synthase (EC 2.2.1.7), encoded by WP_028725499.1.
- 1-deoxy-D-xylulose 5-phosphate + NAD+ + O-Phospho-4-hydroxy-L-threonine => CO2 + H+ + 2 H2O + NADH + Pyridoxine 5'-phosphate + Phosphate in the cytosol. Pyridoxine 5'-phosphate synthase, encoded by WP_022705863.1 and WP_022707241.1.
- O2 + Pyridoxine 5'-phosphate => Hydrogen peroxide + Pyridoxal 5'-phosphate in the cytosol. Pyridoxine 5'-phosphate oxidase (EC 1.4.3.5), encoded by WP_022708006.1.
- D-Alanine + Pyridoxal 5'-phosphate => Pyridoxamine 5'-phosphate + Pyruvate in the cytosol. D-alanine transaminase, encoded by WP_022707982.1.
- H2O + Pyridoxamine 5'-phosphate => Phosphate + Pyridoxamine in the cytosol. Hypothetical enyme (EC 3.1.3.74), no gene assigned.
- ATP + Pyridoxamine => ADP + H+ + Pyridoxamine 5'-phosphate in the cytosol. Pyridoxamine kinase (EC 2.7.1.35), encoded by WP_022705771.1.
- H2O + O2 + Pyridoxamine 5'-phosphate => Hydrogen peroxide + Ammonium + Pyridoxal 5'-phosphate in the cytosol. Pyridoxamine 5'-phosphate oxidase (EC 1.4.3.5), encoded by WP_022708006.1.
- L-Alanine + Pyridoxal 5'-phosphate => Pyridoxamine 5'-phosphate + Pyruvate in the cytosol. Alanine transaminase, encoded by WP_022707982.1.
- H2O + Pyridoxal 5'-phosphate => Phosphate + Pyridoxal in the cytosol. Pyridoxal 5-phosphate phosphatase (EC 3.1.3.74), encoded by WP_022705771.1.
- ATP + Pyridoxal => ADP + H+ + Pyridoxal 5'-phosphate in the cytosol. Pyridoxal kinase (EC 2.7.1.35), encoded by WP_022705771.1.
- H2O + Pyridoxine 5'-phosphate => Phosphate + Pyridoxine in the cytosol. Pyridoxine 5-phosphate phosphatase (EC 3.1.3.74), encoded by WP_022705771.1.
- ATP + Pyridoxine => ADP + H+ + Pyridoxine 5'-phosphate in the cytosol. Pyridoxine kinase (EC 2.7.1.35), encoded by WP_022705771.1.
- ATP + L-Cysteine + 1-deoxy-D-xylulose 5-phosphate + L-Tyrosine => 4-Methyl-5-(2-phosphoethyl)-thiazole + L-Alanine + AMP + CO2 + H+ + H2O + Diphosphate + 4-Hydroxy-benzyl alcohol in the cytosol. Thiazole phosphate synthesis, encoded by WP_022706838.1.
- 2-Methyl-4-amino-5-hydroxymethylpyrimidine diphosphate + 4-Methyl-5-(2-phosphoethyl)-thiazole + H+ => Diphosphate + Thiamin monophosphate in the cytosol. Thiamine-phosphate diphosphorylase (EC 2.5.1.3), encoded by WP_022706343.1 or WP_022706839.1.
- ATP + Thiamin monophosphate => ADP + Thiamine diphosphate in the cytosol. Thiamine-phosphate kinase (EC 2.7.4.16), no gene assigned.
- ATP + Dehydroglycine + 1-deoxy-D-xylulose 5-phosphate + H+ + IscS with bound sulfur + NADPH => 4-Methyl-5-(2-phosphoethyl)-thiazole + AMP + CO2 + 2 H2O + IscS sulfur acceptor protein + NADP+ + Diphosphate in the cytosol. Thiazole phosphate synthesis, encoded by WP_022706343.1 and WP_022706499.1 and WP_022706837.1 and WP_022707310.1.
- L-Cysteine + IscS sulfur acceptor protein => L-Alanine + IscS with bound sulfur in the cytosol. ISC Cysteine desulfuration, encoded by WP_022707310.1.
- IscS with bound sulfur + MoaD Protein with bound AMP + NADH => AMP + IscS sulfur acceptor protein + MoaD Protein with thiocarboxylate + NAD+ in the cytosol. MoaD sulfuration (nadh, assumed), no gene assigned.
- Cyclic pyranopterin monophosphate + Cu2+ + 2 MoaD Protein with thiocarboxylate => 5 H+ + 2 MoaD Protein with carboxylate + Molybdopterin in the cytosol. Molybdopterin synthase, encoded by WP_022707284.1 and WP_022707285.1.
- ATP + H+ + MoaD Protein with carboxylate => MoaD Protein with bound AMP + Diphosphate in the cytosol. Molybdopterin synthase sulfurylase, encoded by WP_022706499.1.
- ATP + H+ + Molybdopterin => Adenylated molybdopterin + Diphosphate in the cytosol. Molybdopterin adenylyltransferase (EC 2.7.7.75), encoded by WP_022705787.1.
- Molybdenum cofactor + Adenylated molybdopterin => AMP + Bis-molybdenum cofactor + Cu2+ in the cytosol. Bis-molybdenum cofactor synthase, encoded by WP_022708020.1.
- Bis-molybdenum cofactor + GTP + H+ => Bis-molybdopterin mono-guanine dinucleotide + Diphosphate in the cytosol. Bis-molybdopterin guanine dinucleotide synthase (single GDP), encoded by WP_028725727.1.
- Bis-molybdopterin mono-guanine dinucleotide + GTP + H+ => Bis-molybdopterin guanine dinucleotide + Diphosphate in the cytosol. Bis-molybdopterin guanine dinucleotide synthase, encoded by WP_028725727.1.
- 2 H+ + Molybdate + Adenylated molybdopterin => AMP + Cu2+ + H2O + Molybdenum cofactor in the cytosol. Molybdenum cofactor synthase, encoded by WP_022708020.1.
- ATP + L-Cysteine + L-Glutamate => ADP + Gamma-L-Glutamyl-L-cysteine + H+ + Phosphate in the cytosol. Gamma-glutamylcysteine synthetase (EC 6.3.2.2), no gene assigned.
- ATP + Gamma-L-Glutamyl-L-cysteine + Glycine => ADP + Reduced glutathione + H+ + Phosphate in the cytosol. Glutathione synthetase (EC 6.3.2.3), encoded by WP_022706634.1.
- Formaldehyde + Reduced glutathione <=> Hydroxymethylglutathione in the cytosol. Formaldehyde glutathione ligase (spontaneous) (EC 4.4.1.22), spontaneous (no gene).
- Hydroxymethylglutathione + NAD+ <=> S-Formylglutathione + H+ + NADH in the cytosol. Formaldehyde dehydrogenase (EC 1.1.1, 1.1.1.284), encoded by WP_022708042.1.
- S-Formylglutathione + H2O => Formate + Reduced glutathione + H+ in the cytosol. S-Formylglutathione hydralase (EC 3.1.2.12), encoded by WP_028725942.1.
- Oxidized glutathione + H+ + NADPH <=> 2 Reduced glutathione + NADP+ in the cytosol. Glutathione oxidoreductase (EC 1.8.1.7), encoded by WP_022706252.1 or WP_022706429.1.
- ATP + L-Glutamate + TRNA (Glu) => AMP + L-Glutamyl-tRNA(Glu) + Diphosphate in the cytosol. Glutamyl-tRNA synthetase (EC 6.1.1.24), encoded by WP_022705765.1 or WP_028725766.1.
- L-Glutamyl-tRNA(Glu) + H+ + NADPH => L-Glutamate 1-semialdehyde + NADP+ + TRNA (Glu) in the cytosol. Glutamyl-tRNA reductase (EC 1.2.1.70), no gene assigned.
- L-Glutamate 1-semialdehyde <=> 5-Amino-4-oxopentanoate in the cytosol. Glutamate-1-semialdehyde aminotransferase (EC 5.4.3.8), no gene assigned.
- 2 5-Amino-4-oxopentanoate => H+ + 2 H2O + Porphobilinogen in the cytosol. Porphobilinogen synthase (EC 4.2.1.24), encoded by WP_028725835.1.
- H2O + 4 Porphobilinogen => Hydroxymethylbilane + 4 Ammonium in the cytosol. Hydroxymethylbilane synthase (EC 4.3.1.8), encoded by WP_022708022.1.
- Hydroxymethylbilane => H2O + Uroporphyrinogen III in the cytosol. Uroporphyrinogen-III synthase (EC 4.2.1.75), encoded by WP_022707003.1.
- 2 S-Adenosyl-L-methionine + Uroporphyrinogen III => 2 S-Adenosyl-L-homocysteine + Dihydrosirohydrochlorin + H+ in the cytosol. Uroporphyrinogen methyltransferase (EC 2.1.1.107), encoded by WP_022707003.1.
- Dihydrosirohydrochlorin + NAD+ => H+ + NADH + Sirohydrochlorin in the cytosol. Sirohydrochlorin dehydrogenase (NAD) (EC 1.3.1.76), encoded by WP_022707003.1.
- Fe2+ + Sirohydrochlorin => 3 H+ + Siroheme in the cytosol. Sirohydrochlorin ferrochelatase (EC 4.99.1.4), encoded by WP_022707003.1.
- 4 H+ + Uroporphyrinogen III => 4 CO2 + Coproporphyrinogen III in the cytosol. Uroporphyrinogen decarboxylase (uroporphyrinogen III) (EC 4.1.1.37), encoded by WP_022708023.1.
- Coproporphyrinogen III + 2 H+ + O2 => 2 CO2 + 2 H2O + Protoporphyrinogen IX in the cytosol. Coproporphyrinogen oxidase (O2 required) (EC 1.3.3.3), encoded by WP_022708047.1 or WP_084686541.1.
- 1.5 O2 + Protoporphyrinogen IX => 3 H2O + Protoporphyrin in the cytosol. Protoporphyrinogen oxidase (aerobic) (EC 1.3.3.4), encoded by WP_022707244.1 or WP_022708055.1.
- Fe2+ + Protoporphyrin => 2 H+ + Protoheme in the cytosol. Ferrochelatase (EC 4.99.1.1), encoded by WP_022705801.1.
- Farnesyl diphosphate + H2O + Protoheme => Heme O + Diphosphate in the cytosol. Heme O synthase (EC 2.5.1.-), encoded by WP_022707720.1.
- 2 S-Adenosyl-L-methionine + Coproporphyrinogen III => 2 CO2 + 2 5'-Deoxyadenosine + 2 L-Methionine + Protoporphyrinogen IX in the cytosol. Oxygen Independent coproporphyrinogen-III oxidase (EC 1.3.99.22), encoded by WP_022708047.1.
- 5'-Deoxyadenosine + H2O => 5'-deoxyribose + Adenine in the cytosol. 5'-deoxyadenosine nuclosidase, no gene assigned.
- L-Glutamate + 2-Oxo-3-hydroxy-4-phosphobutanoate <=> 2-Oxoglutarate + O-Phospho-4-hydroxy-L-threonine in the cytosol. O-Phospho-4-hydroxy-L-threonine:2-oxoglutarate aminotransferase (EC 2.6.1.52), no gene assigned.
- H2O + O-Phospho-4-hydroxy-L-threonine => 4-Hydroxy-L-threonine + Phosphate in the cytosol. 4-Hydroxy-L-threonine synthase (EC 4.2.3.1), encoded by WP_022707716.1.
- 4-Hydroxy-L-threonine + ATP => ADP + H+ + O-Phospho-4-hydroxy-L-threonine in the cytosol. 4-Hydroxy-L-threonine kinase (EC 2.7.1), no gene assigned.
- 2-Demethylmenaquinol 8 + S-Adenosyl-L-methionine => S-Adenosyl-L-homocysteine + H+ + Menaquinol 8 in the cytosol. S-adenosylmethione:2-demthylmenaquinole methyltransferase (menaquinone 8) (EC 2.1.1.163), encoded by WP_028725747.1.
- 5-amino-1-(5-phospho-D-ribosyl)imidazole + H2O => 4-Amino-2-methyl-5-phosphomethylpyrimidine + 2 Formate + 4 H+ in the cytosol. 4-amino-2-methyl-5-phosphomethylpyrimidine synthetase, encoded by WP_022706194.1.
- 4-Amino-2-methyl-5-phosphomethylpyrimidine + ATP => 2-Methyl-4-amino-5-hydroxymethylpyrimidine diphosphate + ADP in the cytosol. Phosphomethylpyrimidine kinase (EC 2.7.4.7), encoded by WP_084686486.1.
- 5-amino-1-(5-phospho-D-ribosyl)imidazole + H2O + NAD+ => 4-Amino-2-methyl-5-phosphomethylpyrimidine + 2 Formate + 3 H+ + NADH in the cytosol. 4-amino-2-methyl-5-phosphomethylpyrimidine synthetase, encoded by WP_022706194.1.
- L-Cysteine + Dethiobiotin => L-Alanine + Biotin + 2 H+ in the cytosol. Biotin synthase (ala-L producing), encoded by WP_084686370.1.
- Dethiobiotin + 2 Sulfur <=> Biotin + Hydrogen sulfide in the cytosol. Biotin synthase (EC 2.8.1.6), no gene assigned.
- S-Adenosyl-L-methionine + Dethiobiotin + Sulfur => Biotin + 5'-Deoxyadenosine + H+ + L-Methionine in the cytosol. Biotin synthase (EC 2.8.1.6), encoded by WP_084686370.1.
- GTP + H2O => Cyclic pyranopterin monophosphate + Diphosphate in the cytosol. Cyclic pyranopterin monophosphate synthase (EC 4.1.99.18), no gene assigned.
- D-Ribulose 5-phosphate => 3,4-dihydroxy-2-butanone 4-phosphate + Formate + H+ in the cytosol. 3,4-Dihydroxy-2-butanone-4-phosphate synthase (EC 4.1.99.12), encoded by WP_022707460.1 or WP_022707882.1 or WP_022708288.1.
- 4-(1-D-Ribitylamino)-5-aminouracil + 3,4-dihydroxy-2-butanone 4-phosphate => 6,7-Dimethyl-8-(1-D-ribityl)lumazine + 2 H2O + Phosphate in the cytosol. Riboflavin synthase (EC 2.5.1.78), encoded by WP_022707804.1 or (WP_022708287.1 and WP_022708289.1).
- 2 6,7-Dimethyl-8-(1-D-ribityl)lumazine => 4-(1-D-Ribitylamino)-5-aminouracil + Riboflavin in the cytosol. Riboflavin synthase (EC 2.5.1.9), encoded by WP_022707473.1 or WP_022708287.1 or WP_022708289.1 or (WP_022708287.1 and WP_022708289.1).
- H+ + NADPH + Riboflavin => NADP+ + Reduced riboflavin in the cytosol. Flavin reductase (EC 1.5.1.41), encoded by WP_022706387.1 and WP_022706389.1.
- ATP + Riboflavin => ADP + FMN + H+ in the cytosol. Riboflavin kinase (EC 2.7.1.26), encoded by WP_022706662.1 or WP_084686442.1.
- ATP + FMN + H+ => FAD + Diphosphate in the cytosol. FMN adenylyltransferase (EC 2.7.7.2), encoded by WP_022706662.1.
- FMN + H+ + NADH => Reduced FMN + NAD+ in the cytosol. FMN reductase (EC 1.5.1.42), encoded by WP_022707995.1.
- FMN + H+ + NADPH => Reduced FMN + NADP+ in the cytosol. FMN reductase (EC 1.5.1.39), encoded by WP_022706387.1 and WP_022706389.1.
- H+ + O-Succinylbenzoyl-CoA => 1,4-dihydroxy-2-napthoyl-CoA + H2O in the cytosol. 1,4-dihydroxy-2-napthoyl-CoA synthase, no gene assigned.
- 1,4-dihydroxy-2-napthoyl-CoA + H2O => CoA + 1,4-Dihydroxy-2-naphthoate + H+ in the cytosol. 1,4-dihydroxy-2-napthoyl-CoA thioesterase, encoded by WP_022707739.1.
- 1,4-Dihydroxy-2-naphthoate + All-trans-Octaprenyl diphosphate => 2-Demethylmenaquinone 8 + CO2 + H+ + Diphosphate in the cytosol. 1,4-dihydroxy-2-naphthoate octaprenyltransferase, no gene assigned.
- 2-Demethylmenaquinone 8 + S-Adenosyl-L-methionine => S-Adenosyl-L-homocysteine + H+ + Menaquinone 8 in the cytosol. S-adenosylmethione:2-demethylmenaquinone methyltransferase, encoded by WP_022706895.1 or WP_028725747.1.
- ATP + 1-deoxy-D-xylulose => ADP + 1-deoxy-D-xylulose 5-phosphate + H+ in the cytosol. 1-Deoxy-D-xylulose kinase (EC 2.7.1), encoded by WP_022706354.1.
- D-Erythrose 4-phosphate + H2O + NAD+ <=> 4-Phospho-D-erythronate + 2 H+ + NADH in the cytosol. Erythrose 4-phosphate dehydrogenase (EC 1.2.1.72), encoded by WP_022708177.1.
- 4-Phospho-D-erythronate + NAD+ <=> H+ + NADH + 2-Oxo-3-hydroxy-4-phosphobutanoate in the cytosol. Erythronate 4-phosphate (4per) dehydrogenase (EC 1.1.1.290), no gene assigned.
- FAD + H+ + NADH => FADH2 + NAD+ in the cytosol. FAD reductase (EC 1.5.1.45), encoded by WP_022707805.1.
- FAD + H+ + NADPH => FADH2 + NADP+ in the cytosol. FAD reductase (EC 1.5.1.45), encoded by WP_022706387.1 and WP_022706389.1.
- ATP + GDP => AMP + H+ + Guanosine 3',5'-bis(diphosphate) in the cytosol. GDP diphosphokinase (EC 2.7.6.5), encoded by WP_022707152.1.
- H2O + Guanosine 3',5'-bis(diphosphate) => GDP + Diphosphate in the cytosol. Guanosine-3',5'-bis(diphosphate) 3'-diphosphatase (EC 3.1.7.2), encoded by WP_022707152.1.
- Reduced glutathione + H2O => Cys-Gly + L-Glutamate in the periplasm. Glutathione hydralase (periplasmic) (EC 3.4.19, 3.4.19.13), encoded by WP_022708315.1.
- GTP + H2O => 2-Amino-4-hydroxy-6-(erythro-1,2,3-trihydroxypropyl)dihydropteridine triphosphate + Formate + H+ in the cytosol. GTP cyclohydrolase I (EC 3.5.4.16), encoded by WP_022705706.1 or WP_022707762.1.
- 2-Amino-4-hydroxy-6-(erythro-1,2,3-trihydroxypropyl)dihydropteridine triphosphate + H2O => Dihydroneopterin monophosphate + H+ + Diphosphate in the cytosol. Dihydroneopterin triphosphate pyrophosphatase (EC 3.6.1.67), encoded by WP_022705815.1 or WP_028725489.1 or WP_028725903.1.
- Dihydroneopterin monophosphate + H2O => Dihydroneopterin + Phosphate in the cytosol. Dihydroneopterin monophosphate dephosphorylase (EC 3.6.1.-), encoded by WP_022707962.1 or WP_028725489.1 or WP_028725903.1.
- Dihydroneopterin <=> 6-hydroxymethyl dihydropterin + Glycolaldehyde in the cytosol. Dihydroneopterin aldolase reversible (EC 4.1.2.25), encoded by WP_028725463.1.
- 6-hydroxymethyl dihydropterin + ATP => 6-hydroxymethyl-dihydropterin pyrophosphate + AMP + H+ in the cytosol. 6-hydroxymethyl-dihydropterin pyrophosphokinase (EC 2.7.6.3), encoded by WP_022707150.1.
- GTP + 3 H2O => 2,5-Diamino-6-(ribosylamino)-4-(3H)-pyrimidinone 5'-phosphate + Formate + 2 H+ + Diphosphate in the cytosol. GTP cyclohydrolase II (25drapp) (EC 3.5.4.25), encoded by WP_022707460.1 or WP_022708288.1.
- 2,5-Diamino-6-(ribosylamino)-4-(3H)-pyrimidinone 5'-phosphate + H+ + H2O => 5-Amino-6-(5'-phosphoribosylamino)uracil + Ammonium in the cytosol. Diaminohydroxyphosphoribosylaminopryrimidine deaminase (25drapp) (EC 3.5.4.26), encoded by WP_022707464.1 or WP_022708283.1.
- 5-Amino-6-(5'-phosphoribosylamino)uracil + H+ + NADPH => 5-Amino-6-(5'-phosphoribitylamino)uracil + NADP+ in the cytosol. 5-amino-6-(5-phosphoribosylamino)uracil reductase (EC 1.1.1.193), encoded by WP_022707464.1 or WP_022708283.1.
- 5-Amino-6-(5'-phosphoribitylamino)uracil + H2O => 4-(1-D-Ribitylamino)-5-aminouracil + Phosphate in the cytosol. Pyrimidine phosphatase (EC 3.1.3.-), no gene assigned.
- ATP + GTP => AMP + Guanosine 3'-diphosphate 5'-triphosphate + H+ in the cytosol. GTP diphosphokinase (EC 2.7.6.5), encoded by WP_022707152.1.
- Guanosine 3'-diphosphate 5'-triphosphate + H2O => GTP + Diphosphate in the cytosol. Guanosine 3'-diphosphate 5'-triphosphate 3'-diphosphatase (EC 3.1.7.2), encoded by WP_022707152.1.
- 4-Amino-5-hydroxymethyl-2-methylpyrimidine + ATP => 4-Amino-2-methyl-5-phosphomethylpyrimidine + ADP + H+ in the cytosol. Hydroxymethylpyrimidine kinase (ATP) (EC 2.7.1.49), encoded by WP_022705771.1 or WP_084686486.1.
- Isopentenyl diphosphate <=> Dimethylallyl diphosphate in the cytosol. Isopentenyl-diphosphate D-isomerase (EC 5.3.3.2), encoded by WP_022706301.1.
- Dimethylallyl diphosphate + Isopentenyl diphosphate => Geranyl diphosphate + Diphosphate in the cytosol. Dimethylallyltranstransferase (EC 2.5.1.1), encoded by WP_022705842.1 or WP_022706020.1 or WP_084686619.1.
- Geranyl diphosphate + Isopentenyl diphosphate => Farnesyl diphosphate + Diphosphate in the cytosol. Geranyltranstransferase (EC 2.5.1.10), encoded by WP_022705842.1 or WP_022706020.1 or WP_040596018.1 or WP_084686619.1.
- Farnesyl diphosphate + 5 Isopentenyl diphosphate => All-trans-Octaprenyl diphosphate + 5 Diphosphate in the cytosol. Octaprenyl pyrophosphate synthase (EC 2.5.1.90), encoded by WP_022705842.1.
- 4-Hydroxybenzoate + All-trans-Octaprenyl diphosphate => 3-Octaprenyl-4-hydroxybenzoate + Diphosphate in the cytosol. Hydroxybenzoate octaprenyltransferase (EC 2.5.1.39), encoded by WP_022705899.1.
- 3-Octaprenyl-4-hydroxybenzoate + H+ => 2-Octaprenylphenol + CO2 in the cytosol. Octaprenyl-hydroxybenzoate decarboxylase (EC 4.1.1.98), no gene assigned.
- 2-Octaprenylphenol + 0.5 O2 => 2-Octaprenyl-6-hydroxyphenol in the cytosol. 2-Octaprenylphenol hydroxylase, encoded by WP_022707105.1.
- Farnesyl diphosphate + 8 Isopentenyl diphosphate => 8 Diphosphate + Undecaprenyl diphosphate in the cytosol. Undecaprenyl diphosphate synthase (EC 2.5.1, 2.5.1.31, 2.5.1.), encoded by WP_022707422.1.
- H+ + Octanoyl-ACP (n-C8:0ACP) => Acyl carrier protein + Octanoate (protein bound) in the cytosol. Lipoyl(octanoyl) transferase, encoded by WP_022706514.1.
- [4Fe-4S] iron-sulfur cluster + 2 S-Adenosyl-L-methionine + H+ + NAD+ + Octanoate (protein bound) => [2Fe-2S] iron-sulfur cluster + 2 5'-Deoxyadenosine + 2 Fe2+ + Lipoate (protein bound) + 2 L-Methionine + NADH in the cytosol. Lipoate synthase, encoded by WP_022707653.1.
- [2Fe-2S] iron-sulfur cluster + S-Adenosyl-L-methionine + Dethiobiotin => [2Fe-1S] desulfurated iron-sulfur cluster + Biotin + 5'-Deoxyadenosine + H+ + L-Methionine in the cytosol. Biotin synthase, encoded by WP_084686370.1.
- [2Fe-1S] desulfurated iron-sulfur cluster + ATP + H2O + SufBCD scaffold complex + SufSE with bound sulfur => ADP + 5 H+ + Phosphate + SufBCD with bound [2Fe-2S] cluster + SufSE sulfur acceptor complex in the cytosol. SUF [2Fe-2S] regeneration, encoded by WP_022707304.1 and WP_022707308.1 and WP_022707309.1 and WP_022708260.1 and WP_028725788.1.
- ATP + FADH2 + 2 Fe2+ + H2O + SufBCD with bound [2Fe-2S] cluster + 2 SufSE with bound sulfur => ADP + FAD + 7 H+ + Phosphate + SufBCD with two bound [2Fe-2S] clusters + 2 SufSE sulfur acceptor complex in the cytosol. SUF [2Fe-2S] Synthesis II, no gene assigned.
- FADH2 + 2 H+ + SufBCD with two bound [2Fe-2S] clusters => FAD + SufBCD with bound [4Fe-4S] cluster in the cytosol. SUF [4Fe-4S] Reduction, encoded by WP_022707308.1 and WP_022707309.1 and WP_028725788.1.
- 4 H+ + SufBCD with bound [4Fe-4S] cluster => [4Fe-4S] iron-sulfur cluster + SufBCD scaffold complex in the cytosol. SUF [4Fe-4S] Transfer, encoded by WP_022707308.1 and WP_022707309.1 and WP_022707476.1 and WP_028725788.1.
- L-Cysteine + SufSE sulfur acceptor complex => L-Alanine + SufSE with bound sulfur in the cytosol. SUF Cysteine desulfuration, encoded by WP_022707304.1 and WP_022708260.1.
- 4 H+ + SufBCD with bound [2Fe-2S] cluster => [2Fe-2S] iron-sulfur cluster + SufBCD scaffold complex in the cytosol. SUF [2Fe-2S] Transfer, encoded by WP_022707308.1 and WP_022707309.1 and WP_022707476.1 and WP_028725788.1.
- 3-Methyl-2-oxobutanoate + H2O + 5,10-Methylenetetrahydrofolate => 2-Dehydropantoate + 5,6,7,8-Tetrahydrofolate in the cytosol. 3-methyl-2-oxobutanoate hydroxymethyltransferase (EC 2.1.2.11), encoded by WP_022706496.1.
- 2-Dehydropantoate + H+ + NADPH => NADP+ + (R)-Pantoate in the cytosol. 2-dehydropantoate 2-reductase (EC 1.1.1.169), encoded by WP_022707252.1.
- Beta-Alanine + ATP + (R)-Pantoate => AMP + H+ + (R)-Pantothenate + Diphosphate in the cytosol. Pantothenate synthase (EC 6.3.2.1), encoded by WP_022706495.1.
- ATP + (R)-Pantothenate => D-4'-Phosphopantothenate + ADP + H+ in the cytosol. Pantothenate kinase (EC 2.7.1.33), encoded by WP_022706470.1.
- D-4'-Phosphopantothenate + CTP + L-Cysteine => N-((R)-4-Phosphopantothenoyl)-L-cysteine + CMP + H+ + Diphosphate in the cytosol. Phosphopantothenate-cysteine ligase (EC 6.3.2.5), encoded by WP_028725789.1.
- N-((R)-4-Phosphopantothenoyl)-L-cysteine + H+ => CO2 + Pantetheine 4'-phosphate in the cytosol. Phosphopantothenoylcysteine decarboxylase (EC 4.1.1.36), encoded by WP_028725789.1.
- ATP + H+ + Pantetheine 4'-phosphate => Dephospho-CoA + Diphosphate in the cytosol. Pantetheine-phosphate adenylyltransferase (EC 2.7.7.3), encoded by WP_022708167.1.
- ATP + Dephospho-CoA => ADP + CoA + H+ in the cytosol. Dephospho-CoA kinase (EC 2.7.1.24), encoded by WP_022708057.1.
- H2O + NAD+ => AMP + 2 H+ + NMN in the cytosol. NAD diphosphatase (EC 3.6.1.9), encoded by WP_028725984.1.
- ATP + H+ + NMN => NAD+ + Diphosphate in the cytosol. Nicotinamide-nucleotide adenylyltransferase (EC 2.7.7.18), encoded by WP_028725796.1.
- ATP + NAD+ => ADP + H+ + NADP+ in the cytosol. NAD kinase (EC 2.7.1.23), encoded by WP_022707981.1.
- ATP + Deamino-NAD+ + Ammonium => AMP + H+ + NAD+ + Diphosphate in the cytosol. NAD synthase (nh3) (EC 6.3.1.5), encoded by WP_022705886.1.
- H2O + NMN => Phosphate + N Ribosylnicotinamide C11H15N2O5 in the extracellular space. Nmn hydrolysis (EC 3.1.3.5), encoded by WP_022706387.1 or WP_022707206.1.
- H2O + Nicotinamide => Nicotinate + Ammonium in the cytosol. Nicotinamidase (EC 3.5.1.19), encoded by WP_022707937.1.
- ATP + H2O + Nicotinate + 5-Phospho-alpha-D-ribose 1-diphosphate => ADP + Nicotinate D-ribonucleotide + Phosphate + Diphosphate in the cytosol. Nicotinic acid mononucleotide pyrophosphorylase (EC 6.3.4.21), encoded by WP_022707938.1.
- ATP + Thiamin => ADP + H+ + Thiamin monophosphate in the cytosol. Thiamine kinase (EC 2.7.1.89), no gene assigned.
- S-Adenosyl-L-methionine + NADPH + L-Tyrosine => P-Cresol + 5'-Deoxyadenosine + Dehydroglycine + H+ + L-Methionine + NADP+ in the cytosol. Tyrosine lyase (EC 4.1.99.19), encoded by WP_022706838.1.

Genes: WP_022707716.1, WP_022707382.1, WP_022707552.1, WP_022707982.1, WP_028725747.1, WP_022706895.1, WP_022706194.1, WP_022707464.1, WP_022708283.1, WP_022708020.1, WP_028725727.1, WP_084686370.1, WP_022708047.1, WP_084686541.1, WP_022707460.1, WP_022707882.1, WP_022708288.1, WP_022706942.1, WP_022707739.1, WP_028725463.1, WP_022706701.1, WP_022705842.1, WP_022706020.1, WP_084686619.1, WP_022707962.1, WP_028725489.1, WP_028725903.1, WP_022705815.1, WP_022708057.1, WP_022707252.1, WP_028725499.1, WP_022706354.1, WP_022708177.1, WP_022707805.1, WP_022706387.1, WP_022706389.1, WP_022708042.1, WP_022705801.1, WP_022706662.1, WP_022707995.1, WP_022707152.1, WP_022705765.1, WP_028725766.1, WP_040596018.1, WP_022706252.1, WP_022706429.1, WP_022708315.1, WP_022706634.1, WP_022705706.1, WP_022707762.1, WP_022705899.1, WP_022707720.1, WP_022708022.1, WP_022705771.1, WP_084686486.1, WP_022707150.1, WP_022707310.1, WP_022706301.1, WP_022706514.1, WP_022707653.1, WP_022706496.1, WP_022705787.1, WP_022707284.1, WP_022707285.1, WP_022706499.1, WP_028725984.1, WP_022707981.1, WP_022705886.1, WP_022707938.1, WP_028725796.1, WP_022707206.1, WP_022707937.1, WP_022707105.1, WP_022706495.1, WP_022708006.1, WP_022705863.1, WP_022707241.1, WP_022706470.1, WP_028725835.1, WP_028725789.1, WP_022707244.1, WP_022708055.1, WP_022708167.1, WP_084686442.1, WP_022707804.1, WP_022708287.1, WP_022708289.1, WP_022707473.1, WP_022707304.1, WP_022707308.1, WP_022707309.1, WP_022708260.1, WP_028725788.1, WP_022707476.1, WP_028725942.1, WP_022707003.1, WP_022706838.1, WP_022706343.1, WP_022706837.1, WP_022706839.1, WP_022707422.1, WP_022708023.1